# Cellular respiration > glycolysis

Organism: Triticum dicoccoides
Source: MapMan bin assignment (PLAZA 5.0)

Cellular respiration > glycolysis > cytosolic glycolysis (42):
- LOC119267212 (ATP-dependent 6-phosphofructokinase 6-like)
- LOC119269545 (triosephosphate isomerase, cytosolic-like)
- LOC119269814 (fructose-bisphosphate aldolase 1, cytoplasmic-like)
- LOC119269816 (fructose-bisphosphate aldolase 1, cytoplasmic)
- LOC119275072 (ATP-dependent 6-phosphofructokinase 6-like)
- LOC119275860 (pyruvate kinase, cytosolic isozyme-like)
- LOC119277820 (fructose-bisphosphate aldolase 1, cytoplasmic-like)
- LOC119277821 (fructose-bisphosphate aldolase 1, cytoplasmic-like)
- LOC119287578 (ATP-dependent 6-phosphofructokinase 6-like)
- LOC119288818 (pyruvate kinase, cytosolic isozyme-like)
- LOC119293701 (pyruvate kinase, cytosolic isozyme-like)
- LOC119299553 (pyrophosphate--fructose 6-phosphate 1-phosphotransferase subunit alpha-like)
- LOC119312727 (phosphoglycerate mutase-like protein AT74H)
- LOC119316383 (phosphoglycerate kinase, cytosolic-like)
- LOC119323332 (phosphoglycerate kinase, cytosolic)
- LOC119324126 (phosphoglycerate mutase-like protein AT74H)
- LOC119329083 (fructose-bisphosphate aldolase 5, cytosolic-like)
- LOC119330255 (ATP-dependent 6-phosphofructokinase 6-like)
- LOC119330417 (pyrophosphate--fructose 6-phosphate 1-phosphotransferase subunit alpha-like)
- LOC119331115 (glyceraldehyde-3-phosphate dehydrogenase 1, cytosolic)
- LOC119335445 (ATP-dependent 6-phosphofructokinase 7-like)
- LOC119338412 (glyceraldehyde-3-phosphate dehydrogenase 1, cytosolic-like)
- LOC119341931 (fructose-bisphosphate aldolase 5, cytosolic-like)
- LOC119349067 (ATP-dependent 6-phosphofructokinase 6-like)
- LOC119354005 (NADP-dependent glyceraldehyde-3-phosphate dehydrogenase-like)
- LOC119357113 (pyruvate kinase, cytosolic isozyme-like)
- TRIDC1AG012040
- TRIDC2BG028750
- TRIDC2BG085650
- TRIDC3AG008640
- TRIDC3AG026300
- TRIDC3AG041240
- TRIDC3BG011880
- TRIDC3BG046500
- TRIDC4AG052890
- TRIDC5BG012770
- TRIDC6AG030820
- TRIDC6AG042660
- TRIDC6BG049860
- TRIDC7AG025170
- TRIDC7BG015370
- TRIDC7BG019400

Cellular respiration > glycolysis > methylglyoxal degradation (22):
TRIDC7BG042300 TRIDC5AG045250 LOC119266425 TRIDC2AG076520 TRIDC2AG007690 LOC119314442 LOC119327614 TRIDC2AG034100 TRIDC4BG031220 TRIDC5BG049120 LOC119330683 LOC119285597 TRIDC6BG039700 LOC119312347 TRIDC2BG009060 LOC119303666 TRIDC1BG048620 TRIDC6BG062000 TRIDC5AG065170 TRIDC2BG037810 LOC119317036 LOC119366304

Identifier: 2.1
Parent bin: Cellular respiration
Child terms with annotated genes: Cellular respiration > glycolysis > cytosolic glycolysis (42); Cellular respiration > glycolysis > methylglyoxal degradation (22)
